Pathway: Terpenoid backbone biosynthesis - Fervidobacterium ngatamarikiense
KEGG pathway fng00900
Organism: Fervidobacterium ngatamarikiense (Prokaryotes > Bacteria > Thermotogota > Fervidobacterium)
The steps and any description are KEGG's general ones. This genome's genes are matched to them by orthology.
Only part of this genome's gene assignments is listed here.
Class: Metabolism > Metabolism of terpenoids and polyketides

[C10-C20 isoprenoid biosynthesis, bacteria (module M00364, partly present)]
(1) Dimethylallyl diphosphate + Isopentenyl diphosphate => Geranyl diphosphate. Dimethylallyl diphosphate + Isopentenyl diphosphate <=> Diphosphate + Geranyl diphosphate (R01658, EC 2.5.1.1). Catalysed by geranylgeranyl diphosphate synthase, type I: JM64_01215.
(2) Geranyl diphosphate + Isopentenyl diphosphate => trans,trans-Farnesyl diphosphate. Geranyl diphosphate + Isopentenyl diphosphate <=> Diphosphate + trans,trans-Farnesyl diphosphate (R02003, EC 2.5.1.10). Catalysed by geranylgeranyl diphosphate synthase, type I: JM64_01215.
(3) trans,trans-Farnesyl diphosphate + Isopentenyl diphosphate => Geranylgeranyl diphosphate. trans,trans-Farnesyl diphosphate + Isopentenyl diphosphate <=> Diphosphate + Geranylgeranyl diphosphate (R02061, EC 2.5.1.29). Catalysed by geranylgeranyl diphosphate synthase, type I: JM64_01215.

[Further reactions]
  Acetyl-CoA <=> Acetoacetyl-CoA. 2 Acetyl-CoA <=> CoA + Acetoacetyl-CoA (R00238, EC 2.3.1.9). Catalysed by acetyl-CoA C-acetyltransferase: JM64_01175.
  D-Glyceraldehyde 3-phosphate + Pyruvate <=> 1-Deoxy-D-xylulose 5-phosphate. Pyruvate + D-Glyceraldehyde 3-phosphate <=> 1-Deoxy-D-xylulose 5-phosphate + CO2 (R05636, EC 2.2.1.7). Catalysed by 1-deoxy-D-xylulose-5-phosphate synthase: JM64_07855.
  trans,trans-Farnesyl diphosphate => di-trans,poly-cis-Undecaprenyl diphosphate. trans,trans-Farnesyl diphosphate + 8 Isopentenyl diphosphate <=> di-trans,poly-cis-Undecaprenyl diphosphate + 8 Diphosphate (R06447, EC 2.5.1.31). Catalysed by undecaprenyl diphosphate synthase: JM64_01885.
  S-Farnesyl protein => Protein C-terminal S-farnesyl-L-cysteine. S-Farnesyl protein + H2O <=> Protein C-terminal S-farnesyl-L-cysteine + Peptide (R09845, EC 3.4.24.84). Catalysed by STE24 endopeptidase: JM64_05760.
